Organism: Aspergillus fumigatus A1163. Proteins placed by automatic annotation (unreviewed entries).

Member: molybdopterin molybdotransferase (EC 2.10.1.1); molybdopterin adenylyltransferase (EC 2.7.7.75). Genes: AFUB_031200 (B0XUK4), AFUB_034050 (B0XZJ1)
  adenylyl-molybdopterin + molybdate = Mo-molybdopterin + AMP + H(+) [RHEA:35047]
  molybdopterin + ATP + H(+) = adenylyl-molybdopterin + diphosphate [RHEA:31331]
Member: GTP 3',8-cyclase (EC 4.1.99.22). Genes: AFUB_015720 (B0XNU7)
  GTP + AH2 + S-adenosyl-L-methionine = (8S)-3',8-cyclo-7,8-dihydroguanosine 5'-triphosphate + 5'-deoxyadenosine + L-methionine + A + H(+) [RHEA:49576]
Member: cyclic pyranopterin monophosphate synthase (EC 4.6.1.17). Genes: AFUB_015710 (B0XNU6)
  (8S)-3',8-cyclo-7,8-dihydroguanosine 5'-triphosphate = cyclic pyranopterin phosphate + diphosphate [RHEA:49580]
Other members. Genes: cnxG (AFUB_088160, B0YBX5)

Pathway: molybdopterin biosynthesis (cofactor biosynthesis) in Aspergillus fumigatus A1163.
